AGORA2 Dehalobacterium formicoaceticum DMC: Fructose and mannose metabolism
Organism: Dehalobacterium formicoaceticum DMC
5 reactions and 5 genes.

1. D-Fructose 1-Phosphate D-Glyceraldehyde-3-Phosphate-Lyase, EC 4.1.2.13
   D-Fructose 1-phosphate <-> Dihydroxyacetone phosphate + D-Glyceraldehyde  (cytosol)
   Genes: CEQ75_RS13980

2. mannose-1-phosphate guanylyltransferase, EC 2.7.7.13
   GTP + H+ + D-Mannose 1-phosphate -> GDP-alpha-D-mannose(2-) + Diphosphate  (cytosol)
   Genes: CEQ75_RS17010

3. Mannose-1-Phosphate Guanylyltransferase (GDP), EC 2.7.7.22
   GDP + H+ + D-Mannose 1-phosphate -> GDP-alpha-D-mannose(2-) + phosphate  (cytosol)
   Genes: CEQ75_RS05185

4. Phosphomannomutase, EC 5.4.2.8
   D-Mannose 1-phosphate <-> D-Mannose 6-phosphate  (cytosol)
   Genes: CEQ75_RS17010 or CEQ75_RS08205

5. Mannose-6-Phosphate Isomerase, EC 5.3.1.8
   D-Mannose 6-phosphate <-> D-Fructose 6-phosphate  (cytosol)
   Genes: CEQ75_RS11915

Genes: CEQ75_RS13980, CEQ75_RS17010, CEQ75_RS05185, CEQ75_RS11915, CEQ75_RS08205